Organism: Populus trichocarpa
Source: PlantGSEA

Genes (1):
Potri.009G166000

Gene list: KEGG_UBIQUILIN
ubiquilin
